Protein modification > phosphorylation > protein serine/threonine phosphatase superfamily > PPM/PP2C Mn/Mg-dependent phosphatase families > clade G phosphatase (DBP)
Lupinus albus, MapMan bin assignment (PLAZA 5.0)

Identifier: 18.4.25.2.7
Parent bin: Protein modification > phosphorylation > protein serine/threonine phosphatase superfamily > PPM/PP2C Mn/Mg-dependent phosphatase families

Genes assigned to this bin (13):
- Lalb_Chr05g0214871
- Lalb_Chr08g0243871
- Lalb_Chr13g0301231
- Lalb_Chr16g0380131
- Lalb_Chr12g0200741
- Lalb_Chr23g0268851
- Lalb_Chr07g0181851
- Lalb_Chr02g0147001
- Lalb_Chr07g0179471
- Lalb_Chr21g0309761
- Lalb_Chr09g0324771
- Lalb_Chr08g0233651
- Lalb_Chr13g0298781
